A KEGG organism pathway
Organism: Candidatus Njordibacter sp. Uisw_002 (Prokaryotes > Bacteria > other Gammaproteobacteria > Njordibacter)
Derived from the reference map by orthology, which does not show that the pathway is active here.
Only part of this genome's gene assignments is listed here.

Reactions:
* 1-Hydroxymethylnaphthalene => 1-Naphthaldehyde. 1-Hydroxymethylnaphthalene + NAD+ <=> 1-Naphthaldehyde + NADH + H+ (R06917, EC 1.1.1.1). Catalysed by S-(hydroxymethyl)glutathione dehydrogenase / alcohol dehydrogenase: ABXT42_05815.
* (2-Naphthyl)methanol => 2-Naphthaldehyde. (2-Naphthyl)methanol + NAD+ <=> 2-Naphthaldehyde + NADH + H+ (R06927, EC 1.1.1.1). Catalysed by S-(hydroxymethyl)glutathione dehydrogenase / alcohol dehydrogenase: ABXT42_05815.

Name of this pathway: Naphthalene degradation - Candidatus Njordibacter sp. Uisw_002
KEGG pathway njo00626
Class: Metabolism > Xenobiotics biodegradation and metabolism
